Protein lipoylation via exogenous pathway in Senegalia massiliensis

Class: Protein modification. Proteins placed by automatic annotation (unreviewed entries).

Sub-pathway: protein N(6)-(lipoyl)lysine from lipoate
Step 1 of 2: lipoate--protein ligase (EC 6.3.1.20). Genes: D3Z33_00760 (A0A845QTL6)
  L-lysyl-[lipoyl-carrier protein] + (R)-lipoate + ATP = N(6)-[(R)-lipoyl]-L-lysyl-[lipoyl-carrier protein] + AMP + diphosphate + H(+) [RHEA:49288]
